Pathway: Pinene, camphor and geraniol degradation - Conexibacter woesei
KEGG pathway cwo00907
Organism: Conexibacter woesei (Prokaryotes > Bacteria > Actinomycetota > Conexibacter)
Projected from a reference pathway through KEGG orthologs, so not all of it need apply to this organism.
Class: Metabolism > Metabolism of terpenoids and polyketides

## Reactions
* 3-Hydroxy-3-(4-methylpent-3-en-1-yl)glutaryl-CoA => 7-Methyl-3-oxo-6-octenoyl-CoA. 3-Hydroxy-3-(4-methylpent-3-en-1-yl)glutaryl-CoA <=> 7-Methyl-3-oxo-6-octenoyl-CoA + Acetate (R08090, EC 4.1.3.4). Catalysed by hydroxymethylglutaryl-CoA lyase: Cwoe_3976, Cwoe_0233, Cwoe_4125.
* 7-Methyl-3-oxo-6-octenoyl-CoA => 5-Methylhex-4-enoyl-CoA. 7-Methyl-3-oxo-6-octenoyl-CoA + CoA <=> 5-Methylhex-4-enoyl-CoA + Acetyl-CoA (R08091, EC 2.3.1.16). Catalysed by acetyl-CoA acyltransferase: Cwoe_2064.
* (2E)-5-Methylhexa-2,4-dienoyl-CoA => 3-Hydroxy-5-methylhex-4-enoyl-CoA. (2E)-5-Methylhexa-2,4-dienoyl-CoA + H2O <=> 3-Hydroxy-5-methylhex-4-enoyl-CoA (R08093, EC 4.2.1.17). Catalysed by 3-hydroxyacyl-CoA dehydrogenase / enoyl-CoA hydratase / 3-hydroxybutyryl-CoA epimerase: Cwoe_1505.
* 3-Hydroxy-5-methylhex-4-enoyl-CoA => 5-Methyl-3-oxo-4-hexenoyl-CoA. 3-Hydroxy-5-methylhex-4-enoyl-CoA + NAD+ <=> 5-Methyl-3-oxo-4-hexenoyl-CoA + NADH + H+ (R08094, EC 1.1.1.35). Catalysed by 3-hydroxyacyl-CoA dehydrogenase / enoyl-CoA hydratase / 3-hydroxybutyryl-CoA epimerase: Cwoe_1505.
* 5-Methyl-3-oxo-4-hexenoyl-CoA => 3-Methylcrotonyl-CoA. 5-Methyl-3-oxo-4-hexenoyl-CoA + CoA <=> 3-Methylcrotonyl-CoA + Acetyl-CoA (R08095, EC 2.3.1.16). Catalysed by acetyl-CoA acyltransferase: Cwoe_2064.
* cis-2-Methyl-5-isopropylhexa-2,5-dienoyl-CoA => 3-Hydroxy-2,6-dimethyl-5-methylene-heptanoyl-CoA. cis-2-Methyl-5-isopropylhexa-2,5-dienoyl-CoA + H2O <=> 3-Hydroxy-2,6-dimethyl-5-methylene-heptanoyl-CoA (R06411, EC 4.2.1.17). Catalysed by 3-hydroxyacyl-CoA dehydrogenase / enoyl-CoA hydratase / 3-hydroxybutyryl-CoA epimerase: Cwoe_1505.
* trans-2-Methyl-5-isopropylhexa-2,5-dienoyl-CoA => 3-Hydroxy-2,6-dimethyl-5-methylene-heptanoyl-CoA. trans-2-Methyl-5-isopropylhexa-2,5-dienoyl-CoA + H2O <=> 3-Hydroxy-2,6-dimethyl-5-methylene-heptanoyl-CoA (R06412, EC 4.2.1.17). Catalysed by 3-hydroxyacyl-CoA dehydrogenase / enoyl-CoA hydratase / 3-hydroxybutyryl-CoA epimerase: Cwoe_1505.
* Links (R)-(+)-Citronellal and Citronellate. (R)-(+)-Citronellal + NAD+ + H2O <=> Citronellate + NADH + H+ (R08087, EC 1.2.1.-). Catalysed by citronellol/citronellal dehydrogenase: Cwoe_2554.
* Links (S)-(-)-Citronellal and Citronellate. (S)-(-)-Citronellal + NAD+ + H2O <=> Citronellate + NADH + H+ (R08096, EC 1.2.1.-). Catalysed by citronellol/citronellal dehydrogenase: Cwoe_2554.
* Links beta-Citronellol and (R)-(+)-Citronellal. beta-Citronellol + NAD+ <=> (R)-(+)-Citronellal + NADH + H+ (R10125, EC 1.1.1.-). Catalysed by citronellol/citronellal dehydrogenase: Cwoe_2554.
* Links (-)-Citronellol and (S)-(-)-Citronellal. (-)-Citronellol + NAD+ <=> (S)-(-)-Citronellal + NADH + H+ (R10126, EC 1.1.1.-). Catalysed by citronellol/citronellal dehydrogenase: Cwoe_2554.
